Organism: Hypericibacter adhaerens. Proteins placed by automatic annotation (unreviewed entries).

Sub-pathway: 2-amino-4-hydroxy-6-hydroxymethyl-7,8-dihydropteridine diphosphate from 7,8-dihydroneopterin triphosphate
Step 3 of 4: dihydroneopterin aldolase (EC 4.1.2.25). Genes: FRZ61_09830 (A0A5J6MTP6)
  7,8-dihydroneopterin = 6-hydroxymethyl-7,8-dihydropterin + glycolaldehyde [RHEA:10540]

Sub-pathway: 7,8-dihydrofolate from 2-amino-4-hydroxy-6-hydroxymethyl-7,8-dihydropteridine diphosphate and 4-aminobenzoate
Step 2 of 2: tetrahydrofolate synthase (EC 6.3.2.17). Genes: folC (FRZ61_01970, A0A5J6MVV2)
  (6S)-5,6,7,8-tetrahydrofolyl-(gamma-L-Glu)(n) + L-glutamate + ATP = (6S)-5,6,7,8-tetrahydrofolyl-(gamma-L-Glu)(n+1) + ADP + phosphate + H(+) [RHEA:10580]

Not placed at a step:
Other members. Genes: FRZ61_27050 (A0A5J6N191)

Pathway: tetrahydrofolate biosynthesis (cofactor biosynthesis) in Hypericibacter adhaerens.
